Arginine biosynthesis - Leptospira milleri
KEGG pathway lmil00220
Organism: Leptospira milleri (Prokaryotes > Bacteria > Spirochaetota > Leptospira)
The steps and any description are KEGG's general ones. This genome's genes are matched to them by orthology.
Only part of this genome's gene assignments is listed here.
Class: Metabolism > Amino acid metabolism

Ornithine-ammonia cycle (module M00978, partly present):
Step 1: Ammonia => L-Glutamine. ATP + L-Glutamate + Ammonia <=> ADP + Orthophosphate + L-Glutamine (R00253, EC 6.3.1.2). Catalysed by glutamine synthetase: glnA (AB3N58_06375).
Step 2: L-Glutamine => Carbamoyl phosphate. 2 ATP + L-Glutamine + HCO3- + H2O <=> 2 ADP + Orthophosphate + L-Glutamate + Carbamoyl phosphate (R00575, EC 6.3.5.5). Catalysed by carbamoyl-phosphate synthase large subunit: carB (AB3N58_05690); carbamoyl-phosphate synthase small subunit: carA (AB3N58_03650).
Step 3: Carbamoyl phosphate => L-Citrulline. Reaction R01398.
Step 4: L-Citrulline => N-(L-Arginino)succinate. Reaction R01954.
Step 5: N-(L-Arginino)succinate => L-Arginine. N-(L-Arginino)succinate <=> Fumarate + L-Arginine (R01086, EC 4.3.2.1). Catalysed by argininosuccinate lyase: argH (AB3N58_07385).
Step 6: L-Arginine => CO2 + Ammonia. Reaction R13308.

Further reactions:
- N-Acetyl-L-glutamate 5-phosphate => N-Acetyl-L-glutamate 5-semialdehyde. N-Acetyl-L-glutamate 5-semialdehyde + Orthophosphate + NADP+ <=> N-Acetyl-L-glutamate 5-phosphate + NADPH + H+ (R03443, EC 1.2.1.38). Catalysed by N-acetyl-gamma-glutamyl-phosphate reductase: argC (AB3N58_06670).
- L-Glutamine => Ammonia. L-Glutamine + H2O <=> L-Glutamate + Ammonia (R00256, EC 3.5.1.2, 6.3.5.5). Catalysed by carbamoyl-phosphate synthase large subunit: carB; carbamoyl-phosphate synthase small subunit: carA; phosphoribosylformylglycinamidine synthase subunit PurQ / glutaminase: purQ (AB3N58_08920).

Modules complete in this genome:
- Ornithine biosynthesis, glutamate => ornithine (M00028)
